A KEGG organism pathway
Organism: Methylococcus geothermalis (Prokaryotes > Bacteria > other Gammaproteobacteria > Methylococcus)
Derived from the reference map by orthology, which does not show that the pathway is active here.

Reaction sequence 1
1) Acetyl-CoA + Oxaloacetate <=> Citrate. Citrate + CoA <=> Acetyl-CoA + H2O + Oxaloacetate (R00351, EC 2.3.3.1). Catalysed by citrate synthase: GNH96_04795.
2) Citrate <=> Isocitrate. Citrate <=> cis-Aconitate + H2O (R01325, EC 4.2.1.3). Catalysed by aconitate hydratase 2 / 2-methylisocitrate dehydratase: acnB (GNH96_05500). Then: Isocitrate <=> cis-Aconitate + H2O (R01900, EC 4.2.1.3). Catalysed by aconitate hydratase 2 / 2-methylisocitrate dehydratase: acnB. Alternatively: Citrate <=> Isocitrate (R01324, EC 4.2.1.3). Catalysed by aconitate hydratase 2 / 2-methylisocitrate dehydratase: acnB.
3) Isocitrate <=> 2-Oxoglutarate. Isocitrate + NAD+ <=> 2-Oxoglutarate + CO2 + NADH + H+ (R00709, EC 1.1.1.41). Catalysed by isocitrate dehydrogenase (NAD+): GNH96_02175.
4) 2-Oxoglutarate + Enzyme N6-(lipoyl)lysine => [Dihydrolipoyllysine-residue succinyltransferase] S-succinyldihydrolipoyllysine. 2-Oxoglutarate + Thiamin diphosphate <=> 3-Carboxy-1-hydroxypropyl-ThPP + CO2 (R00621, EC 1.2.4.2). Catalysed by 2-oxoglutarate dehydrogenase E1 component: GNH96_08230. Then: 3-Carboxy-1-hydroxypropyl-ThPP + Enzyme N6-(lipoyl)lysine <=> [Dihydrolipoyllysine-residue succinyltransferase] S-succinyldihydrolipoyllysine + Thiamin diphosphate (R03316, EC 1.2.4.2). Catalysed by 2-oxoglutarate dehydrogenase E1 component: GNH96_08230. Alternatively: 2-Oxoglutarate + Enzyme N6-(lipoyl)lysine <=> [Dihydrolipoyllysine-residue succinyltransferase] S-succinyldihydrolipoyllysine + CO2 (R01700, EC 1.2.4.2). Catalysed by 2-oxoglutarate dehydrogenase E1 component: GNH96_08230.
5) [Dihydrolipoyllysine-residue succinyltransferase] S-succinyldihydrolipoyllysine <=> Succinyl-CoA + Enzyme N6-(dihydrolipoyl)lysine. Succinyl-CoA + Enzyme N6-(dihydrolipoyl)lysine <=> CoA + [Dihydrolipoyllysine-residue succinyltransferase] S-succinyldihydrolipoyllysine (R02570, EC 2.3.1.61). Catalysed by 2-oxoglutarate dehydrogenase E2 component (dihydrolipoamide succinyltransferase): odhB (GNH96_08225).
6) Enzyme N6-(dihydrolipoyl)lysine <=> Enzyme N6-(lipoyl)lysine. Enzyme N6-(dihydrolipoyl)lysine + NAD+ <=> Enzyme N6-(lipoyl)lysine + NADH + H+ (R07618, EC 1.8.1.4). Catalysed by dihydrolipoyl dehydrogenase: lpdA (GNH96_01150).
7) Succinyl-CoA <=> Succinate. ATP + Succinate + CoA <=> ADP + Orthophosphate + Succinyl-CoA (R00405, EC 6.2.1.5). Catalysed by succinyl-CoA synthetase alpha subunit: sucD (GNH96_08530), sucD (GNH96_10420); succinyl-CoA synthetase beta subunit: sucC (GNH96_08525).
8) Succinate <=> Fumarate. Quinone + Succinate <=> Hydroquinone + Fumarate (R02164, EC 1.3.5.1). Catalysed by succinate dehydrogenase flavoprotein subunit: GNH96_07585; succinate dehydrogenase iron-sulfur subunit: sdhB (GNH96_07630); succinate dehydrogenase cytochrome b subunit: sdhC (GNH96_07595); succinate dehydrogenase membrane anchor subunit: sdhD (GNH96_07590).
9) Fumarate <=> (S)-Malate. (S)-Malate <=> Fumarate + H2O (R01082, EC 4.2.1.2). Catalysed by fumarate hydratase, class II: GNH96_07625.
10) (S)-Malate <=> Oxaloacetate. (S)-Malate + NAD+ <=> Oxaloacetate + NADH + H+ (R00342, EC 1.1.1.37). Catalysed by malate dehydrogenase: GNH96_15125.

Reaction sequence 2
1) Pyruvate + Thiamin diphosphate => 2-(alpha-Hydroxyethyl)thiamine diphosphate. Pyruvate + Thiamin diphosphate <=> 2-(alpha-Hydroxyethyl)thiamine diphosphate + CO2 (R00014, EC 1.2.4.1). Catalysed by pyruvate dehydrogenase E1 component: aceE (GNH96_01140).
2) 2-(alpha-Hydroxyethyl)thiamine diphosphate + Enzyme N6-(lipoyl)lysine <=> [Dihydrolipoyllysine-residue acetyltransferase] S-acetyldihydrolipoyllysine + Thiamin diphosphate (R03270, EC 1.2.4.1). Catalysed by pyruvate dehydrogenase E1 component: aceE.
3) [Dihydrolipoyllysine-residue acetyltransferase] S-acetyldihydrolipoyllysine <=> Acetyl-CoA + Enzyme N6-(dihydrolipoyl)lysine. Acetyl-CoA + Enzyme N6-(dihydrolipoyl)lysine <=> CoA + [Dihydrolipoyllysine-residue acetyltransferase] S-acetyldihydrolipoyllysine (R02569, EC 2.3.1.12). Catalysed by pyruvate dehydrogenase E2 component (dihydrolipoyllysine-residue acetyltransferase): aceF (GNH96_01145).
  Alternative to steps 1-3: Pyruvate => Acetyl-CoA. Pyruvate + CoA + NAD+ <=> Acetyl-CoA + CO2 + NADH + H+ (R00209, EC 1.2.1.104). Catalysed by pyruvate dehydrogenase E1 component: aceE; dihydrolipoyl dehydrogenase: lpdA; pyruvate dehydrogenase E2 component (dihydrolipoyllysine-residue acetyltransferase): aceF. Alternatively: 2 Reduced ferredoxin + Acetyl-CoA + CO2 + 2 H+ <=> 2 Oxidized ferredoxin + Pyruvate + CoA (R01196, EC 1.2.7.1). Catalysed by pyruvate-ferredoxin/flavodoxin oxidoreductase: nifJ (GNH96_04325). Alternatively: Pyruvate + CoA + Oxidized flavodoxin <=> Acetyl-CoA + CO2 + Reduced flavodoxin (R10866, EC 1.2.8.1). Catalysed by pyruvate-ferredoxin/flavodoxin oxidoreductase: nifJ.
4) Enzyme N6-(dihydrolipoyl)lysine <=> Enzyme N6-(lipoyl)lysine. Reaction R07618 (lpdA), as in step 6 of reaction sequence 1.

Compounds on the reference map, across all species
Pyruvate; Acetyl-CoA; 2-Oxoglutarate; Oxaloacetate; Succinate; Thiamin diphosphate; Phosphoenolpyruvate; Succinyl-CoA; Fumarate; (S)-Malate; Citrate; Isocitrate; cis-Aconitate; 2-(alpha-Hydroxyethyl)thiamine diphosphate; Oxalosuccinate; 3-Carboxy-1-hydroxypropyl-ThPP; Enzyme N6-(lipoyl)lysine; Enzyme N6-(dihydrolipoyl)lysine; [Dihydrolipoyllysine-residue succinyltransferase] S-succinyldihydrolipoyllysine; [Dihydrolipoyllysine-residue acetyltransferase] S-acetyldihydrolipoyllysine

This pathway is Citrate cycle (TCA cycle) - Methylococcus geothermalis.
KEGG pathway metu00020
Class: Metabolism > Carbohydrate metabolism

The citrate cycle (TCA cycle, Krebs cycle) is an important aerobic pathway for the final steps of the oxidation of carbohydrates and fatty acids. The cycle starts with acetyl-CoA, the activated form of acetate, derived from glycolysis and pyruvate oxidation for carbohydrates and from beta oxidation of fatty acids. The two-carbon acetyl group in acetyl-CoA is transferred to the four-carbon compound of oxaloacetate to form the six-carbon compound of citrate. In a series of reactions two carbons in citrate are oxidized to CO2 and the reaction pathway supplies NADH for use in the oxidative phosphorylation and other metabolic processes. The pathway also supplies important precursor metabolites including 2-oxoglutarate. At the end of the cycle the remaining four-carbon part is transformed back to oxaloacetate. According to the genome sequence data, many organisms seem to lack genes for the full cycle, but contain genes for specific segments.

Modules complete in this genome
  Citrate cycle, first carbon oxidation, oxaloacetate => 2-oxoglutarate (M00010)
  Citrate cycle, second carbon oxidation, 2-oxoglutarate => oxaloacetate (M00011)
  Citrate cycle (TCA cycle, Krebs cycle) (M00009)
  Pyruvate oxidation, pyruvate => acetyl-CoA (M00307)

Related pathways
  Glycolysis / Gluconeogenesis; Ascorbate and aldarate metabolism; Fatty acid biosynthesis; Fatty acid degradation; Oxidative phosphorylation; Arginine biosynthesis; Alanine, aspartate and glutamate metabolism; Valine, leucine and isoleucine degradation; Tyrosine metabolism; D-Amino acid metabolism; Glyoxylate and dicarboxylate metabolism
